Purine metabolism - Treponema pallidum subsp. pallidum Nichols
KEGG pathway tpw00230
Organism: Treponema pallidum subsp. pallidum Nichols (Prokaryotes > Bacteria > Spirochaetota > Treponema)
The steps and any description are KEGG's general ones. This genome's genes are matched to them by orthology.
Only part of this genome's gene assignments is listed here.
Class: Metabolism > Nucleotide metabolism

## Deoxyribonucleotide biosynthesis, ADP/GDP/CDP/UDP => dATP/dGTP/dCTP/dUTP (module M00053, complete in this genome)
1) ADP => dADP. dADP + Thioredoxin disulfide + H2O <=> Thioredoxin + ADP (R02017, EC 1.17.4.1). Catalysed by ribonucleoside-diphosphate reductase alpha chain: nrdA (TPANIC_1008); ribonucleoside-diphosphate reductase beta chain: nrdB (TPANIC_0053).
2) dADP <=> dATP. ATP + dADP <=> ADP + dATP (R01137, EC 2.7.4.6). Catalysed by nucleoside-diphosphate kinase: ndk (TPANIC_1010).
3) New starting compound: GDP => dGDP. dGDP + Thioredoxin disulfide + H2O <=> GDP + Thioredoxin (R02019, EC 1.17.4.1). Catalysed by ribonucleoside-diphosphate reductase alpha chain: nrdA; ribonucleoside-diphosphate reductase beta chain: nrdB.
4) dGDP <=> dGTP. ATP + dGDP <=> ADP + dGTP (R01857, EC 2.7.4.6). Catalysed by nucleoside-diphosphate kinase: ndk.
5) New starting compound: CDP => dCDP. dCDP + Thioredoxin disulfide + H2O <=> Thioredoxin + CDP (R02024, EC 1.17.4.1). Catalysed by ribonucleoside-diphosphate reductase alpha chain: nrdA; ribonucleoside-diphosphate reductase beta chain: nrdB.
6) dCDP => dCTP. ATP + dCDP <=> ADP + dCTP (R02326, EC 2.7.4.6). Catalysed by nucleoside-diphosphate kinase: ndk.
7) New starting compound: UDP => dUDP. dUDP + Thioredoxin disulfide + H2O <=> Thioredoxin + UDP (R02018, EC 1.17.4.1). Catalysed by ribonucleoside-diphosphate reductase alpha chain: nrdA; ribonucleoside-diphosphate reductase beta chain: nrdB.
8) dUDP => dUTP. ATP + dUDP <=> ADP + dUTP (R02331, EC 2.7.4.6). Catalysed by nucleoside-diphosphate kinase: ndk.

## Guanine ribonucleotide degradation, GMP => Urate (module M00959, partly present)
1) GMP => Guanosine. GMP + H2O <=> Guanosine + Orthophosphate (R01227, EC 3.1.3.5). Catalysed by 5'/3'-nucleotidase: surE (TPANIC_0419); 5'-nucleotidase / UDP-sugar diphosphatase: ushA (TPANIC_0104).
2) Guanosine <=> Guanine. Guanosine + Orthophosphate <=> Guanine + alpha-D-Ribose 1-phosphate (R02147, EC 2.4.2.1). Catalysed by purine-nucleoside phosphorylase: deoD (TPANIC_0734).
3) Guanine => Xanthine. Reaction R01676.
4) Xanthine => Urate. Xanthine + NAD+ + H2O <=> Urate + NADH + H+ (R02103, EC 1.17.1.4). Catalysed by xanthine dehydrogenase large subunit: coxL (TPANIC_0079).

## Adenine ribonucleotide biosynthesis, IMP => ADP,ATP (module M00049, partly present)
1) IMP => N6-(1,2-Dicarboxyethyl)-AMP. Reaction R01135.
2) N6-(1,2-Dicarboxyethyl)-AMP => AMP. Reaction R01083.
3) AMP <=> ADP. ATP + AMP <=> 2 ADP (R00127, EC 2.7.4.3). Catalysed by adenylate kinase: adk (TPANIC_0595).
4) ADP <=> ATP. ATP + NDP <=> ADP + Nucleoside triphosphate (R00331, EC 2.7.4.6). Catalysed by nucleoside-diphosphate kinase: ndk.

## Further reactions
IMP => Inosine. IMP + H2O <=> Inosine + Orthophosphate (R01126, EC 3.1.3.5). Catalysed by 5'/3'-nucleotidase: surE; 5'-nucleotidase / UDP-sugar diphosphatase: ushA.
AMP => Adenosine. AMP + H2O <=> Adenosine + Orthophosphate (R00183, EC 3.1.3.5). Catalysed by 5'/3'-nucleotidase: surE; 5'-nucleotidase / UDP-sugar diphosphatase: ushA.
Inosine <=> Hypoxanthine. Inosine + Orthophosphate <=> Hypoxanthine + alpha-D-Ribose 1-phosphate (R01863, EC 2.4.2.1). Catalysed by purine-nucleoside phosphorylase: deoD.
Hypoxanthine => Xanthine. Hypoxanthine + NAD+ + H2O <=> Xanthine + NADH + H+ (R01768, EC 1.17.1.4). Catalysed by xanthine dehydrogenase large subunit: coxL.
GDP <=> GTP. ATP + GDP <=> ADP + GTP (R00330, EC 2.7.4.6). Catalysed by nucleoside-diphosphate kinase: ndk.
D-Ribose 5-phosphate => 5-Phospho-alpha-D-ribose 1-diphosphate. ATP + D-Ribose 5-phosphate <=> AMP + 5-Phospho-alpha-D-ribose 1-diphosphate (R01049, EC 2.7.6.1). Catalysed by ribose-phosphate pyrophosphokinase: prs (TPANIC_0294).
1-(5'-Phosphoribosyl)-5-amino-4-imidazolecarboxamide <=> 5-Amino-4-imidazolecarboxyamide. 1-(5'-Phosphoribosyl)-5-amino-4-imidazolecarboxamide + Diphosphate <=> 5-Amino-4-imidazolecarboxyamide + 5-Phospho-alpha-D-ribose 1-diphosphate (R04378, EC 2.4.2.7). Catalysed by adenine phosphoribosyltransferase: apt (TPANIC_1039).
Adenine <=> Deoxyadenosine. Deoxyadenosine + Orthophosphate <=> Adenine + 2-Deoxy-D-ribose 1-phosphate (R02557, EC 2.4.2.1). Catalysed by purine-nucleoside phosphorylase: deoD.
dAMP <=> dADP. ATP + dAMP <=> ADP + dADP (R01547, EC 2.7.4.3). Catalysed by adenylate kinase: adk.
dAMP <=> Deoxyadenosine. dAMP + H2O <=> Deoxyadenosine + Orthophosphate (R02088, EC 3.1.3.5). Catalysed by 5'/3'-nucleotidase: surE; 5'-nucleotidase / UDP-sugar diphosphatase: ushA.
Deoxyinosine <=> Hypoxanthine. Deoxyinosine + Orthophosphate <=> Hypoxanthine + 2-Deoxy-D-ribose 1-phosphate (R02748, EC 2.4.2.1). Catalysed by purine-nucleoside phosphorylase: deoD.
AMP <=> Adenine. AMP + Diphosphate <=> Adenine + 5-Phospho-alpha-D-ribose 1-diphosphate (R00190, EC 2.4.2.7). Catalysed by adenine phosphoribosyltransferase: apt.
Adenosine <=> Adenine. Adenosine + Orthophosphate <=> Adenine + alpha-D-Ribose 1-phosphate (R01561, EC 2.4.2.1). Catalysed by purine-nucleoside phosphorylase: deoD.
Xanthosine 5'-phosphate => Xanthosine. Xanthosine 5'-phosphate + H2O <=> Xanthosine + Orthophosphate (R02719, EC 3.1.3.5). Catalysed by 5'/3'-nucleotidase: surE; 5'-nucleotidase / UDP-sugar diphosphatase: ushA.
Xanthosine <=> Xanthine. Xanthosine + Orthophosphate <=> Xanthine + alpha-D-Ribose 1-phosphate (R02297, EC 2.4.2.1). Catalysed by purine-nucleoside phosphorylase: deoD.
dGMP <=> Deoxyguanosine. dGMP + H2O <=> Deoxyguanosine + Orthophosphate (R01968, EC 3.1.3.5). Catalysed by 5'/3'-nucleotidase: surE; 5'-nucleotidase / UDP-sugar diphosphatase: ushA.
dZDP => dZTP. dZDP + ATP <=> dZTP + ADP (R12853, EC 2.7.4.6). Catalysed by nucleoside-diphosphate kinase: ndk.
Deoxyguanosine <=> Guanine. Deoxyguanosine + Orthophosphate <=> Guanine + 2-Deoxy-D-ribose 1-phosphate (R01969, EC 2.4.2.1). Catalysed by purine-nucleoside phosphorylase: deoD.
IDP <=> ITP. ATP + IDP <=> ADP + ITP (R00722, EC 2.7.4.6). Catalysed by nucleoside-diphosphate kinase: ndk.
dIDP <=> dITP. ATP + dIDP <=> ADP + dITP (R03530, EC 2.7.4.6). Catalysed by nucleoside-diphosphate kinase: ndk.
3'-AMP => Adenosine. 3'-AMP + H2O <=> Adenosine + Orthophosphate (R01562, EC 3.1.3.6). Catalysed by 5'/3'-nucleotidase: surE.
Guanosine 3'-phosphate => Guanosine. Guanosine 3'-phosphate + H2O <=> Guanosine + Orthophosphate (R02148, EC 3.1.3.6). Catalysed by 5'/3'-nucleotidase: surE.

## Modules complete in this genome
Deoxyribonucleotide biosynthesis, ADP/GDP/CDP/UDP => dATP/dGTP/dCTP/dUTP (M00053)
PRPP biosynthesis, ribose-5P => PRPP (M00005)
